Organism: Zoysia pacifica
Source: PlantRegMap (part 1 of 2)

Genes with the motif in their promoter (1327):
Zpz_sc03905.1.g00020.1.am.mk, Zpz_sc00631.1.g00050.1.am.mk, Zpz_sc02060.1.g00110.1.sm.mkhc, Zpz_sc00814.1.g00070.1.sm.mkhc, Zpz_sc03002.1.g00010.1.am.mk, Zpz_sc00284.1.g00330.1.sm.mk, Zpz_sc00016.1.g01250.1.sm.mkhc, Zpz_sc03513.1.g00040.1.am.mk, Zpz_sc02913.1.g00030.1.am.mk, Zpz_sc05190.1.g00020.1.am.mk, Zpz_sc00798.1.g00240.1.sm.mk, Zpz_sc00505.1.g00200.1.sm.mk, Zpz_sc00217.1.g00090.1.am.mk, Zpz_sc00783.1.g00220.1.sm.mk, Zpz_sc00377.1.g00300.1.sm.mkhc, Zpz_sc01306.1.g00080.1.sm.mkhc, Zpz_sc00452.1.g00300.1.sm.mkhc, Zpz_sc00764.1.g00180.1.es.mkhc, Zpz_sc01710.1.g00150.1.sm.mkhc, Zpz_sc02480.1.g00020.1.sm.mkhc, Zpz_sc01377.1.g00060.1.am.mk, Zpz_sc00344.1.g00330.1.sm.mkhc, Zpz_sc03238.1.g00090.1.sm.mkhc, Zpz_sc00555.1.g00140.1.es.mkhc, Zpz_sc00680.1.g00150.1.am.mk,
Zpz_sc01706.1.g00020.1.sm.mk, Zpz_sc00188.1.g00160.1.am.mk, Zpz_sc02816.1.g00020.1.am.mk, Zpz_sc03563.1.g00050.1.am.mk, Zpz_sc01254.1.g00120.1.sm.mk, Zpz_sc01635.1.g00040.1.am.mk, Zpz_sc04829.1.g00020.1.sm.mkhc, Zpz_sc01761.1.g00010.1.sm.mk, Zpz_sc00568.1.g00120.1.am.mk, Zpz_sc04172.1.g00040.1.am.mk, Zpz_sc00006.1.g00320.1.am.mk, Zpz_sc00538.1.g00080.1.am.mk, Zpz_sc00130.1.g00620.1.am.mk, Zpz_sc00937.1.g00130.1.am.mk, Zpz_sc00741.1.g00010.1.am.mk, Zpz_sc00706.1.g00180.1.am.mk, Zpz_sc01590.1.g00030.1.am.mkhc, Zpz_sc00499.1.g00140.1.am.mk, Zpz_sc06752.1.g00010.1.sm.mk, Zpz_sc02870.1.g00110.1.am.mkhc, Zpz_sc03396.1.g00030.1.am.mk, Zpz_sc00083.1.g00150.1.sm.mkhc, Zpz_sc00099.1.g00050.1.am.mk, Zpz_sc03415.1.g00020.1.sm.mkhc, Zpz_sc04991.1.g00010.1.am.mk,
Zpz_sc04088.1.g00010.1.am.mk, Zpz_sc00610.1.g00300.1.sm.mk, Zpz_sc04177.1.g00010.1.am.mk, Zpz_sc00161.1.g00650.1.am.mk, Zpz_sc02346.1.g00060.1.am.mkhc, Zpz_sc00429.1.g00290.1.am.mk, Zpz_sc03939.1.g00020.1.am.mk, Zpz_sc05476.1.g00020.1.es.mkhc, Zpz_sc01224.1.g00070.1.am.mk, Zpz_sc02358.1.g00070.1.sm.mk, Zpz_sc01330.1.g00080.1.am.mk, Zpz_sc01739.1.g00030.1.am.mk, Zpz_sc00177.1.g00170.1.sm.mkhc, Zpz_sc00975.1.g00090.1.am.mk, Zpz_sc00628.1.g00380.1.am.mkhc, Zpz_sc00695.1.g00290.1.am.mk, Zpz_sc00459.1.g00090.1.sm.mkhc, Zpz_sc00511.1.g00170.1.am.mk, Zpz_sc00092.1.g00150.1.sm.mkhc, Zpz_sc00518.1.g00070.1.am.mk, Zpz_sc00013.1.g00050.1.sm.mkhc, Zpz_sc00158.1.g00460.1.sm.mk, Zpz_sc01699.1.g00020.1.sm.mkhc, Zpz_sc01828.1.g00090.1.am.mk, Zpz_sc00244.1.g00100.1.am.mk,
Zpz_sc00350.1.g00100.1.sm.mk, Zpz_sc00351.1.g00160.1.am.mk, Zpz_sc03722.1.g00030.1.am.mk, Zpz_sc00132.1.g00020.1.sm.mkhc, Zpz_sc02413.1.g00070.1.sm.mk, Zpz_sc00094.1.g00160.1.sm.mkhc, Zpz_sc05348.1.g00010.1.am.mk, Zpz_sc00075.1.g00060.1.am.mk, Zpz_sc00009.1.g00030.1.am.mk, Zpz_sc00580.1.g00240.1.am.mk, Zpz_sc01689.1.g00080.1.am.mk, Zpz_sc05062.1.g00010.1.am.mk, Zpz_sc00067.1.g00280.1.sm.mk, Zpz_sc00006.1.g00310.1.am.mk, Zpz_sc01097.1.g00040.1.am.mkhc, Zpz_sc02856.1.g00060.1.sm.mk, Zpz_sc02555.1.g00040.1.am.mk, Zpz_sc00428.1.g00030.1.sm.mk, Zpz_sc00372.1.g00380.1.sm.mk, Zpz_sc00435.1.g00240.1.am.mk, Zpz_sc01742.1.g00160.1.am.mk, Zpz_sc01074.1.g00190.1.sm.mkhc, Zpz_sc01295.1.g00090.1.am.mk, Zpz_sc01703.1.g00100.1.am.mk, Zpz_sc00392.1.g00140.1.am.mk,
Zpz_sc00213.1.g00210.1.sm.mk, Zpz_sc00288.1.g00170.1.sm.mk, Zpz_sc03040.1.g00010.1.am.mk, Zpz_sc01439.1.g00110.1.am.mk, Zpz_sc01384.1.g00050.1.am.mkhc, Zpz_sc01513.1.g00030.1.am.mk, Zpz_sc04068.1.g00020.1.am.mk, Zpz_sc02484.1.g00010.1.am.mk, Zpz_sc00132.1.g00210.1.am.mk, Zpz_sc04705.1.g00010.1.am.mk, Zpz_sc00107.1.g00150.1.am.mk, Zpz_sc02920.1.g00060.1.sm.mkhc, Zpz_sc04351.1.g00020.1.sm.mk, Zpz_sc01971.1.g00100.1.am.mk, Zpz_sc01605.1.g00070.1.sm.mkhc, Zpz_sc03711.1.g00020.1.sm.mk, Zpz_sc00234.1.g00010.1.am.mk, Zpz_sc00034.1.g00740.1.am.mk, Zpz_sc00092.1.g00240.1.am.mk, Zpz_sc00657.1.g00280.1.am.mk, Zpz_sc00371.1.g00270.1.sm.mkhc, Zpz_sc00088.1.g00100.1.am.mk, Zpz_sc00045.1.g00500.1.am.mk, Zpz_sc00118.1.g00040.1.am.mk, Zpz_sc01783.1.g00010.1.am.mk,
Zpz_sc00985.1.g00070.1.am.mk, Zpz_sc00028.1.g00110.1.am.mk, Zpz_sc00858.1.g00170.1.am.mk, Zpz_sc00141.1.g00470.1.am.mk, Zpz_sc02997.1.g00100.1.sm.mk, Zpz_sc05265.1.g00010.1.am.mk, Zpz_sc00382.1.g00120.1.sm.mkhc, Zpz_sc00889.1.g00220.1.sm.mkhc, Zpz_sc00421.1.g00110.1.sm.mkhc, Zpz_sc00023.1.g00400.1.am.mk, Zpz_sc00394.1.g00170.1.am.mk, Zpz_sc01338.1.g00050.1.am.mk, Zpz_sc00360.1.g00020.1.am.mk, Zpz_sc03649.1.g00050.1.am.mk, Zpz_sc01998.1.g00080.1.am.mk, Zpz_sc00008.1.g00690.1.am.mk, Zpz_sc00756.1.g00090.1.am.mk, Zpz_sc02632.1.g00030.1.sm.mk, Zpz_sc00196.1.g00550.1.am.mk, Zpz_sc01313.1.g00020.1.am.mk, Zpz_sc00341.1.g00340.1.am.mk, Zpz_sc01640.1.g00030.1.sm.mk, Zpz_sc00235.1.g00210.1.sm.mkhc, Zpz_sc02448.1.g00040.1.am.mk, Zpz_sc03726.1.g00030.1.sm.mkhc,
Zpz_sc00254.1.g00360.1.sm.mk, Zpz_sc04162.1.g00020.1.sm.mk, Zpz_sc03198.1.g00040.1.am.mk, Zpz_sc00469.1.g00090.1.am.mk, Zpz_sc00774.1.g00030.1.am.mkhc, Zpz_sc04176.1.g00090.1.sm.mkhc, Zpz_sc01900.1.g00130.1.sm.mk, Zpz_sc03673.1.g00040.1.am.mk, Zpz_sc00053.1.g00010.1.am.mk, Zpz_sc00835.1.g00100.1.am.mk, Zpz_sc00416.1.g00140.1.am.mk, Zpz_sc04262.1.g00030.1.sm.mkhc, Zpz_sc02424.1.g00010.1.am.mk, Zpz_sc00058.1.g00810.1.sm.mkhc, Zpz_sc00911.1.g00230.1.am.mk, Zpz_sc00428.1.g00110.1.sm.mk, Zpz_sc00537.1.g00160.1.sm.mkhc, Zpz_sc00806.1.g00060.1.sm.mk, Zpz_sc04778.1.g00020.1.am.mk, Zpz_sc00002.1.g01150.1.am.mk, Zpz_sc00508.1.g00010.1.am.mk, Zpz_sc01608.1.g00040.1.am.mk, Zpz_sc01127.1.g00110.1.am.mk, Zpz_sc01474.1.g00010.1.am.mk, Zpz_sc00355.1.g00150.1.am.mkhc,
Zpz_sc00309.1.g00380.1.sm.mkhc, Zpz_sc00750.1.g00020.1.sm.mk, Zpz_sc02577.1.g00120.1.sm.mk, Zpz_sc02593.1.g00130.1.sm.mk, Zpz_sc02878.1.g00020.1.am.mk, Zpz_sc01513.1.g00040.1.am.mk, Zpz_sc01075.1.g00120.1.am.mk, Zpz_sc00188.1.g00180.1.am.mk, Zpz_sc05292.1.g00010.1.am.mk, Zpz_sc01618.1.g00040.1.sm.mk, Zpz_sc01351.1.g00050.1.sm.mk, Zpz_sc00117.1.g00310.1.am.mk, Zpz_sc02539.1.g00030.1.am.mk, Zpz_sc00092.1.g00140.1.am.mk, Zpz_sc00013.1.g01250.1.sm.mkhc, Zpz_sc02970.1.g00040.1.am.mk, Zpz_sc00517.1.g00320.1.am.mk, Zpz_sc01710.1.g00130.1.am.mk, Zpz_sc00896.1.g00030.1.am.mk, Zpz_sc03189.1.g00020.1.am.mk, Zpz_sc00955.1.g00030.1.sm.mk, Zpz_sc06343.1.g00020.1.am.mk, Zpz_sc00266.1.g00230.1.sm.mkhc, Zpz_sc00370.1.g00270.1.am.mk, Zpz_sc00030.1.g00950.1.sm.mkhc,
Zpz_sc00190.1.g00220.1.am.mk, Zpz_sc01498.1.g00110.1.sm.mk, Zpz_sc00418.1.g00290.1.sm.mkhc, Zpz_sc03438.1.g00060.1.am.mk, Zpz_sc03534.1.g00030.1.es.mkhc, Zpz_sc01530.1.g00020.1.am.mk, Zpz_sc00015.1.g00630.1.am.mk, Zpz_sc01961.1.g00010.1.am.mk, Zpz_sc00138.1.g00090.1.sm.mk, Zpz_sc01040.1.g00060.1.am.mk, Zpz_sc00293.1.g00120.1.sm.mk, Zpz_sc00020.1.g00650.1.sm.mkhc, Zpz_sc04158.1.g00060.1.am.mk, Zpz_sc00070.1.g00040.1.am.mk, Zpz_sc00058.1.g00800.1.am.mkhc, Zpz_sc01350.1.g00240.1.sm.mk, Zpz_sc00058.1.g00160.1.am.mk, Zpz_sc00269.1.g00240.1.am.mk, Zpz_sc00914.1.g00100.1.am.mk, Zpz_sc00499.1.g00160.1.am.mk, Zpz_sc00143.1.g00450.1.sm.mkhc, Zpz_sc00370.1.g00280.1.am.mk, Zpz_sc00610.1.g00030.1.sm.mk, Zpz_sc04469.1.g00030.1.am.mk, Zpz_sc00018.1.g00550.1.am.mk,
Zpz_sc00218.1.g00020.1.sm.mkhc, Zpz_sc01717.1.g00010.1.sm.mk, Zpz_sc01250.1.g00080.1.sm.mkhc, Zpz_sc00079.1.g00450.1.sm.mk, Zpz_sc00925.1.g00020.1.am.mkhc, Zpz_sc01284.1.g00040.1.am.mk, Zpz_sc02256.1.g00120.1.am.mk, Zpz_sc00090.1.g00720.1.sm.mk, Zpz_sc01163.1.g00040.1.sm.mkhc, Zpz_sc00084.1.g00590.1.sm.mk, Zpz_sc00679.1.g00110.1.am.mk, Zpz_sc00009.1.g00010.1.am.mk, Zpz_sc01604.1.g00060.1.am.mk, Zpz_sc03147.1.g00040.1.am.mk, Zpz_sc03151.1.g00010.1.am.mk, Zpz_sc03830.1.g00010.1.am.mk, Zpz_sc00043.1.g00400.1.am.mkhc, Zpz_sc01864.1.g00040.1.sm.mkhc, Zpz_sc01091.1.g00040.1.sm.mkhc, Zpz_sc02230.1.g00040.1.sm.mkhc, Zpz_sc02512.1.g00070.1.am.mk, Zpz_sc00017.1.g00640.1.sm.mkhc, Zpz_sc02142.1.g00050.1.am.mk, Zpz_sc02959.1.g00070.1.am.mk, Zpz_sc00124.1.g00400.1.am.mkhc,
Zpz_sc00377.1.g00260.1.sm.mk, Zpz_sc11894.1.g00010.1.am.mk, Zpz_sc02951.1.g00030.1.sm.mk, Zpz_sc02568.1.g00040.1.am.mk, Zpz_sc00749.1.g00070.1.am.mk, Zpz_sc03102.1.g00030.1.am.mkhc, Zpz_sc01231.1.g00060.1.sm.mk, Zpz_sc00633.1.g00070.1.sm.mkhc, Zpz_sc00691.1.g00060.1.am.mk, Zpz_sc02506.1.g00100.1.am.mkhc, Zpz_sc01029.1.g00200.1.es.mkhc, Zpz_sc00859.1.g00190.1.am.mk, Zpz_sc01131.1.g00040.1.am.mk, Zpz_sc02611.1.g00080.1.am.mk, Zpz_sc04515.1.g00060.1.sm.mk, Zpz_sc00945.1.g00070.1.sm.mkhc, Zpz_sc02651.1.g00040.1.sm.mkhc, Zpz_sc04032.1.g00020.1.sm.mkhc, Zpz_sc00404.1.g00180.1.am.mk, Zpz_sc01204.1.g00050.1.am.mk, Zpz_sc01215.1.g00040.1.am.mk, Zpz_sc00659.1.g00180.1.am.mk, Zpz_sc00069.1.g00370.1.am.mk, Zpz_sc00032.1.g00700.1.am.mkhc, Zpz_sc00772.1.g00070.1.am.mk,
Zpz_sc06030.1.g00010.1.am.mk, Zpz_sc02952.1.g00050.1.am.mk, Zpz_sc00053.1.g00500.1.sm.mk, Zpz_sc00656.1.g00040.1.sm.mk, Zpz_sc01696.1.g00170.1.sm.mk, Zpz_sc01380.1.g00060.1.am.mk, Zpz_sc00190.1.g00100.1.sm.mk, Zpz_sc01871.1.g00080.1.am.mkhc, Zpz_sc00706.1.g00150.1.am.mk, Zpz_sc02189.1.g00070.1.sm.mkhc, Zpz_sc00001.1.g02470.1.sm.mk, Zpz_sc03524.1.g00010.1.sm.mk, Zpz_sc00987.1.g00080.1.am.mkhc, Zpz_sc02299.1.g00040.1.am.mk, Zpz_sc00708.1.g00110.1.am.mk, Zpz_sc00851.1.g00220.1.sm.mkhc, Zpz_sc01559.1.g00020.1.sm.mk, Zpz_sc01270.1.g00050.1.sm.mk, Zpz_sc03205.1.g00030.1.am.mk, Zpz_sc03724.1.g00030.1.am.mk, Zpz_sc01742.1.g00170.1.sm.mk, Zpz_sc02155.1.g00040.1.sm.mkhc, Zpz_sc01176.1.g00170.1.sm.mk, Zpz_sc01427.1.g00170.1.am.mk, Zpz_sc02246.1.g00050.1.am.mk,
Zpz_sc00916.1.g00130.1.sm.mkhc, Zpz_sc00123.1.g00130.1.sm.mkhc, Zpz_sc03303.1.g00020.1.sm.mkhc, Zpz_sc00632.1.g00300.1.sm.mkhc, Zpz_sc02869.1.g00080.1.am.mk, Zpz_sc01083.1.g00060.1.sm.mkhc, Zpz_sc00624.1.g00110.1.sm.mk, Zpz_sc00906.1.g00130.1.sm.mkhc, Zpz_sc01010.1.g00070.1.am.mk, Zpz_sc00372.1.g00390.1.sm.mkhc, Zpz_sc00279.1.g00200.1.es.mkhc, Zpz_sc01410.1.g00050.1.am.mk, Zpz_sc06377.1.g00010.1.am.mk, Zpz_sc00907.1.g00050.1.am.mk, Zpz_sc00563.1.g00160.1.am.mk, Zpz_sc00360.1.g00370.1.sm.mk, Zpz_sc04258.1.g00030.1.am.mk, Zpz_sc02431.1.g00060.1.am.mk, Zpz_sc00105.1.g00140.1.sm.mk, Zpz_sc00050.1.g00340.1.am.mk, Zpz_sc01189.1.g00150.1.am.mkhc, Zpz_sc00085.1.g00060.1.sm.mk, Zpz_sc00058.1.g00150.1.am.mk, Zpz_sc06848.1.g00010.1.sm.mk, Zpz_sc00267.1.g00260.1.sm.mkhc,
Zpz_sc00153.1.g00120.1.am.mk, Zpz_sc01979.1.g00040.1.am.mk, Zpz_sc00594.1.g00050.1.sm.mk, Zpz_sc02250.1.g00130.1.am.mk, Zpz_sc02378.1.g00030.1.am.mk, Zpz_sc02207.1.g00020.1.am.mk, Zpz_sc00594.1.g00080.1.sm.mk, Zpz_sc03346.1.g00040.1.am.mk, Zpz_sc01084.1.g00030.1.sm.mk, Zpz_sc00439.1.g00030.1.am.mk, Zpz_sc00915.1.g00240.1.am.mk, Zpz_sc02697.1.g00060.1.am.mk, Zpz_sc00165.1.g00350.1.sm.mk, Zpz_sc02857.1.g00050.1.sm.mk, Zpz_sc00964.1.g00210.1.am.mk, Zpz_sc04778.1.g00010.1.am.mk, Zpz_sc05899.1.g00040.1.am.mk, Zpz_sc02676.1.g00100.1.sm.mk, Zpz_sc00224.1.g00090.1.am.mk, Zpz_sc01620.1.g00030.1.am.mk, Zpz_sc09272.1.g00010.1.sm.mk, Zpz_sc00794.1.g00300.1.sm.mkhc, Zpz_sc00014.1.g00020.1.am.mk, Zpz_sc02259.1.g00080.1.sm.mkhc, Zpz_sc00888.1.g00200.1.am.mkhc,
Zpz_sc00332.1.g00100.1.am.mk, Zpz_sc00033.1.g00860.1.sm.mkhc, Zpz_sc05626.1.g00020.1.am.mk, Zpz_sc01305.1.g00100.1.am.mk, Zpz_sc06250.1.g00010.1.am.mk, Zpz_sc00089.1.g00320.1.am.mk, Zpz_sc02539.1.g00070.1.am.mk, Zpz_sc00032.1.g00060.1.am.mk, Zpz_sc04914.1.g00010.1.am.mk, Zpz_sc01024.1.g00060.1.sm.mkhc, Zpz_sc00418.1.g00050.1.am.mk, Zpz_sc02459.1.g00080.1.am.mk, Zpz_sc03206.1.g00010.1.am.mkhc, Zpz_sc00387.1.g00190.1.am.mk, Zpz_sc00852.1.g00010.1.am.mk, Zpz_sc00019.1.g00230.1.sm.mkhc, Zpz_sc01042.1.g00030.1.sm.mk, Zpz_sc00467.1.g00090.1.am.mk, Zpz_sc00016.1.g01070.1.am.mk, Zpz_sc00111.1.g00370.1.am.mk, Zpz_sc05726.1.g00020.1.am.mk, Zpz_sc03708.1.g00040.1.am.mk, Zpz_sc00004.1.g01790.1.sm.mkhc, Zpz_sc00043.1.g00210.1.am.mk, Zpz_sc00301.1.g00220.1.sm.mkhc,
Zpz_sc00995.1.g00130.1.am.mk, Zpz_sc01405.1.g00150.1.am.mkhc, Zpz_sc00411.1.g00210.1.sm.mk, Zpz_sc00037.1.g00120.1.am.mk, Zpz_sc01173.1.g00010.1.am.mk, Zpz_sc00699.1.g00380.1.am.mk, Zpz_sc02815.1.g00010.1.sm.mk, Zpz_sc01108.1.g00140.1.am.mk, Zpz_sc00039.1.g00110.1.sm.mkhc, Zpz_sc00742.1.g00080.1.sm.mk, Zpz_sc06135.1.g00020.1.am.mk, Zpz_sc02090.1.g00050.1.am.mk, Zpz_sc00371.1.g00150.1.sm.mkhc, Zpz_sc02104.1.g00040.1.am.mk, Zpz_sc00535.1.g00270.1.sm.mk, Zpz_sc02688.1.g00020.1.sm.mkhc, Zpz_sc00899.1.g00200.1.sm.mkhc, Zpz_sc00159.1.g00040.1.sm.mk, Zpz_sc03445.1.g00020.1.sm.mk, Zpz_sc03271.1.g00030.1.am.mk, Zpz_sc06585.1.g00010.1.am.mk, Zpz_sc01430.1.g00150.1.sm.mkhc, Zpz_sc00029.1.g00440.1.sm.mkhc, Zpz_sc02118.1.g00160.1.am.mk, Zpz_sc06937.1.g00010.1.am.mk,
Zpz_sc00235.1.g00510.1.sm.mkhc, Zpz_sc00068.1.g00220.1.sm.mk, Zpz_sc00090.1.g00740.1.sm.mkhc, Zpz_sc00500.1.g00140.1.sm.mkhc, Zpz_sc00138.1.g00200.1.am.mk, Zpz_sc00048.1.g00760.1.am.mk, Zpz_sc00416.1.g00040.1.sm.mk, Zpz_sc00635.1.g00240.1.am.mkhc, Zpz_sc01003.1.g00280.1.am.mkhc, Zpz_sc03002.1.g00060.1.am.mk, Zpz_sc00981.1.g00190.1.am.mk, Zpz_sc00472.1.g00110.1.am.mk, Zpz_sc00495.1.g00350.1.sm.mkhc, Zpz_sc00911.1.g00240.1.am.mk, Zpz_sc00434.1.g00180.1.am.mk, Zpz_sc00088.1.g00680.1.sm.mk, Zpz_sc02520.1.g00020.1.am.mk, Zpz_sc00957.1.g00140.1.sm.mk, Zpz_sc00050.1.g00330.1.am.mk, Zpz_sc00991.1.g00090.1.am.mk, Zpz_sc05045.1.g00020.1.am.mk, Zpz_sc02405.1.g00050.1.sm.mkhc, Zpz_sc01910.1.g00040.1.am.mk, Zpz_sc00209.1.g00310.1.sm.mkhc, Zpz_sc01160.1.g00050.1.am.mkhc,
Zpz_sc03320.1.g00010.1.am.mk, Zpz_sc00420.1.g00130.1.am.mk, Zpz_sc02506.1.g00110.1.sm.mk, Zpz_sc01810.1.g00010.1.sm.mk, Zpz_sc01352.1.g00150.1.am.mk, Zpz_sc00174.1.g00360.1.sm.mkhc, Zpz_sc00277.1.g00100.1.sm.mkhc, Zpz_sc00471.1.g00250.1.am.mkhc, Zpz_sc00692.1.g00070.1.am.mk, Zpz_sc03373.1.g00010.1.am.mk, Zpz_sc03532.1.g00040.1.sm.mk, Zpz_sc02164.1.g00060.1.am.mk, Zpz_sc00069.1.g00620.1.am.mkhc, Zpz_sc00088.1.g00310.1.am.mk, Zpz_sc00506.1.g00070.1.am.mk, Zpz_sc00076.1.g00180.1.am.mk, Zpz_sc02706.1.g00050.1.am.mk, Zpz_sc01285.1.g00090.1.am.mk, Zpz_sc00149.1.g00130.1.am.mk, Zpz_sc01186.1.g00030.1.am.mk, Zpz_sc00060.1.g00610.1.am.mk, Zpz_sc04075.1.g00010.1.am.mk, Zpz_sc01131.1.g00050.1.am.mk, Zpz_sc04865.1.g00010.1.am.mkhc, Zpz_sc00090.1.g00240.1.sm.mkhc,
Zpz_sc00341.1.g00330.1.am.mk, Zpz_sc00733.1.g00130.1.am.mkhc, Zpz_sc00490.1.g00120.1.am.mk, Zpz_sc00070.1.g00220.1.sm.mk, Zpz_sc00143.1.g00310.1.sm.mkhc, Zpz_sc00212.1.g00190.1.am.mk, Zpz_sc01373.1.g00210.1.sm.mkhc, Zpz_sc00934.1.g00200.1.sm.mk, Zpz_sc01236.1.g00090.1.sm.mkhc, Zpz_sc00011.1.g00180.1.am.mk, Zpz_sc00203.1.g00090.1.am.mk, Zpz_sc00970.1.g00070.1.am.mkhc, Zpz_sc00951.1.g00070.1.sm.mk, Zpz_sc06064.1.g00040.1.sm.mk, Zpz_sc01665.1.g00020.1.am.mkhc, Zpz_sc01919.1.g00050.1.sm.mkhc, Zpz_sc02352.1.g00060.1.am.mk, Zpz_sc02186.1.g00060.1.sm.mkhc, Zpz_sc00506.1.g00030.1.am.mk, Zpz_sc00429.1.g00040.1.sm.mkhc, Zpz_sc00696.1.g00150.1.am.mk, Zpz_sc00690.1.g00070.1.am.mk, Zpz_sc00053.1.g00550.1.sm.mk, Zpz_sc00004.1.g00510.1.sm.mk, Zpz_sc02912.1.g00130.1.am.mk,
Zpz_sc00222.1.g00190.1.sm.mkhc, Zpz_sc02633.1.g00050.1.sm.mk, Zpz_sc00016.1.g00850.1.am.mk, Zpz_sc00028.1.g00330.1.sm.mk, Zpz_sc00506.1.g00190.1.am.mk, Zpz_sc01071.1.g00140.1.am.mk, Zpz_sc04632.1.g00020.1.sm.mk, Zpz_sc04227.1.g00020.1.am.mk, Zpz_sc00670.1.g00120.1.am.mk, Zpz_sc00006.1.g00420.1.sm.mkhc, Zpz_sc03445.1.g00010.1.am.mk, Zpz_sc00001.1.g01140.1.am.mk, Zpz_sc01486.1.g00050.1.am.mk, Zpz_sc00842.1.g00140.1.am.mk, Zpz_sc00385.1.g00300.1.am.mk, Zpz_sc00945.1.g00200.1.am.mk, Zpz_sc01192.1.g00160.1.am.mk, Zpz_sc01745.1.g00170.1.am.mk, Zpz_sc05304.1.g00010.1.sm.mk, Zpz_sc00030.1.g00560.1.am.mk, Zpz_sc00727.1.g00150.1.sm.mk, Zpz_sc00025.1.g00500.1.am.mkhc, Zpz_sc01362.1.g00020.1.sm.mk, Zpz_sc02242.1.g00180.1.sm.mk, Zpz_sc01463.1.g00170.1.sm.mkhc,
Zpz_sc01307.1.g00100.1.am.mk, Zpz_sc00715.1.g00040.1.sm.mkhc, Zpz_sc00023.1.g00440.1.am.mk, Zpz_sc00829.1.g00160.1.am.mk, Zpz_sc01785.1.g00040.1.am.mk, Zpz_sc03758.1.g00040.1.am.mk, Zpz_sc01178.1.g00100.1.am.mk, Zpz_sc01146.1.g00230.1.am.mk, Zpz_sc00224.1.g00100.1.am.mk, Zpz_sc00015.1.g00280.1.am.mkhc, Zpz_sc00782.1.g00010.1.am.mk, Zpz_sc02063.1.g00020.1.am.mk, Zpz_sc02925.1.g00070.1.am.mk, Zpz_sc00301.1.g00420.1.am.mk, Zpz_sc00002.1.g01410.1.am.mk, Zpz_sc00414.1.g00430.1.am.mk, Zpz_sc04333.1.g00020.1.am.mk, Zpz_sc00016.1.g01020.1.am.mk, Zpz_sc01683.1.g00170.1.es.mkhc, Zpz_sc01127.1.g00100.1.sm.mkhc, Zpz_sc05213.1.g00010.1.am.mk, Zpz_sc00004.1.g01530.1.sm.mk, Zpz_sc01224.1.g00140.1.sm.mkhc, Zpz_sc01464.1.g00030.1.am.mk, Zpz_sc00439.1.g00020.1.am.mk,
Zpz_sc00733.1.g00040.1.am.mkhc, Zpz_sc00019.1.g00040.1.am.mk, Zpz_sc02775.1.g00090.1.am.mk, Zpz_sc00857.1.g00120.1.am.mk, Zpz_sc01621.1.g00060.1.am.mk, Zpz_sc00486.1.g00020.1.am.mk, Zpz_sc03256.1.g00050.1.am.mk, Zpz_sc01524.1.g00140.1.am.mk, Zpz_sc01295.1.g00100.1.sm.mk, Zpz_sc00109.1.g00490.1.am.mkhc, Zpz_sc03310.1.g00050.1.sm.mkhc, Zpz_sc01979.1.g00010.1.sm.mk, Zpz_sc00356.1.g00230.1.am.mk, Zpz_sc00332.1.g00120.1.sm.mk, Zpz_sc03498.1.g00010.1.sm.mk, Zpz_sc02067.1.g00120.1.es.mkhc, Zpz_sc00712.1.g00300.1.sm.mkhc, Zpz_sc01388.1.g00050.1.sm.mkhc, Zpz_sc00344.1.g00390.1.am.mk, Zpz_sc00682.1.g00050.1.es.mkhc, Zpz_sc06258.1.g00020.1.sm.mkhc, Zpz_sc01189.1.g00160.1.am.mk, Zpz_sc03203.1.g00010.1.am.mk, Zpz_sc02498.1.g00120.1.am.mk, Zpz_sc05768.1.g00010.1.am.mk,
Zpz_sc00040.1.g00700.1.sm.mk, Zpz_sc00447.1.g00010.1.sm.mk, Zpz_sc00282.1.g00370.1.am.mk, Zpz_sc01266.1.g00140.1.am.mk, Zpz_sc02614.1.g00010.1.sm.mkhc, Zpz_sc00503.1.g00020.1.sm.mkhc, Zpz_sc00211.1.g00050.1.sm.mk, Zpz_sc00004.1.g01440.1.am.mk, Zpz_sc01953.1.g00090.1.am.mk, Zpz_sc00014.1.g00060.1.sm.mk, Zpz_sc03497.1.g00010.1.am.mk, Zpz_sc00609.1.g00110.1.am.mkhc, Zpz_sc00103.1.g00530.1.am.mkhc, Zpz_sc00015.1.g00990.1.sm.mk, Zpz_sc03407.1.g00040.1.am.mk, Zpz_sc00008.1.g00680.1.sm.mk, Zpz_sc00091.1.g00710.1.sm.mkhc, Zpz_sc05631.1.g00010.1.sm.mk, Zpz_sc00560.1.g00280.1.sm.mkhc, Zpz_sc00712.1.g00200.1.sm.mkhc, Zpz_sc01386.1.g00030.1.am.mk, Zpz_sc02048.1.g00040.1.sm.mkhc, Zpz_sc04621.1.g00030.1.am.mk, Zpz_sc00180.1.g00040.1.am.mk, Zpz_sc00253.1.g00080.1.am.mk,
Zpz_sc05015.1.g00010.1.am.mk, Zpz_sc03554.1.g00030.1.am.mk, Zpz_sc00228.1.g00070.1.sm.mk, Zpz_sc00313.1.g00340.1.am.mk, Zpz_sc05115.1.g00040.1.sm.mkhc, Zpz_sc00164.1.g00380.1.am.mk, Zpz_sc01402.1.g00240.1.sm.mk, Zpz_sc01174.1.g00110.1.am.mk, Zpz_sc00771.1.g00040.1.am.mk, Zpz_sc00030.1.g00780.1.am.mk, Zpz_sc01834.1.g00010.1.am.mk, Zpz_sc00249.1.g00090.1.am.mk, Zpz_sc00684.1.g00160.1.am.mk, Zpz_sc00001.1.g03240.1.am.mk, Zpz_sc00859.1.g00130.1.sm.mk, Zpz_sc00244.1.g00110.1.am.mk, Zpz_sc02612.1.g00070.1.am.mk, Zpz_sc01894.1.g00170.1.sm.mkhc, Zpz_sc00601.1.g00050.1.am.mk, Zpz_sc01827.1.g00080.1.am.mkhc, Zpz_sc00044.1.g00010.1.sm.mkhc, Zpz_sc02414.1.g00160.1.sm.mk, Zpz_sc00453.1.g00120.1.sm.mkhc, Zpz_sc02943.1.g00080.1.am.mk, Zpz_sc02281.1.g00010.1.es.mkhc,
Zpz_sc00626.1.g00130.1.am.mk, Zpz_sc00638.1.g00030.1.am.mk, Zpz_sc00779.1.g00270.1.am.mk, Zpz_sc03991.1.g00010.1.am.mk, Zpz_sc00588.1.g00160.1.sm.mkhc, Zpz_sc00322.1.g00640.1.am.mk, Zpz_sc00403.1.g00110.1.sm.mkhc, Zpz_sc00095.1.g00410.1.sm.mkhc, Zpz_sc04460.1.g00020.1.am.mk, Zpz_sc00304.1.g00450.1.sm.mk, Zpz_sc00891.1.g00140.1.am.mk, Zpz_sc02573.1.g00080.1.sm.mk, Zpz_sc03052.1.g00050.1.sm.mkhc, Zpz_sc00533.1.g00170.1.sm.mkhc, Zpz_sc03740.1.g00070.1.am.mk, Zpz_sc00584.1.g00080.1.am.mk, Zpz_sc02001.1.g00030.1.am.mkhc, Zpz_sc00284.1.g00320.1.am.mk, Zpz_sc00048.1.g00640.1.am.mk, Zpz_sc00953.1.g00070.1.am.mk, Zpz_sc02408.1.g00010.1.sm.mkhc, Zpz_sc02864.1.g00090.1.am.mk, Zpz_sc00728.1.g00100.1.sm.mk, Zpz_sc01078.1.g00210.1.am.mk, Zpz_sc00160.1.g00360.1.am.mk,
Zpz_sc00018.1.g00800.1.am.mk, Zpz_sc00516.1.g00060.1.am.mk, Zpz_sc01594.1.g00080.1.am.mk, Zpz_sc00139.1.g00050.1.sm.mk, Zpz_sc00631.1.g00060.1.am.mk, Zpz_sc00253.1.g00410.1.am.mk, Zpz_sc04637.1.g00020.1.am.mkhc, Zpz_sc00793.1.g00280.1.sm.mkhc, Zpz_sc01701.1.g00030.1.am.mk, Zpz_sc00307.1.g00110.1.am.mk, Zpz_sc01446.1.g00020.1.am.mk, Zpz_sc02074.1.g00150.1.am.mk, Zpz_sc01748.1.g00050.1.sm.mkhc, Zpz_sc00331.1.g00160.1.sm.mk, Zpz_sc00957.1.g00150.1.sm.mkhc, Zpz_sc02093.1.g00030.1.am.mk, Zpz_sc06612.1.g00010.1.am.mk, Zpz_sc00282.1.g00380.1.sm.mk, Zpz_sc01778.1.g00070.1.am.mk, Zpz_sc02378.1.g00040.1.am.mk, Zpz_sc00812.1.g00100.1.sm.mkhc, Zpz_sc00915.1.g00210.1.sm.mk, Zpz_sc00018.1.g00610.1.am.mk, Zpz_sc00835.1.g00090.1.am.mk, Zpz_sc04977.1.g00010.1.am.mk,
Zpz_sc03365.1.g00020.1.sm.mkhc, Zpz_sc03747.1.g00040.1.am.mk, Zpz_sc00045.1.g00540.1.am.mk, Zpz_sc00481.1.g00330.1.sm.mk, Zpz_sc02176.1.g00020.1.es.mkhc, Zpz_sc07701.1.g00010.1.sm.mk, Zpz_sc04261.1.g00010.1.am.mk, Zpz_sc01193.1.g00080.1.sm.mk, Zpz_sc00357.1.g00080.1.sm.mk, Zpz_sc00007.1.g00050.1.sm.mk, Zpz_sc00431.1.g00040.1.sm.mk, Zpz_sc03402.1.g00040.1.sm.mk, Zpz_sc00004.1.g01640.1.am.mkhc, Zpz_sc00243.1.g00090.1.am.mk, Zpz_sc02420.1.g00050.1.am.mk, Zpz_sc00921.1.g00100.1.am.mk, Zpz_sc01996.1.g00130.1.am.mk, Zpz_sc03463.1.g00020.1.sm.mk, Zpz_sc00039.1.g00930.1.am.mk, Zpz_sc01729.1.g00010.1.am.mk, Zpz_sc01818.1.g00120.1.am.mkhc, Zpz_sc00645.1.g00300.1.am.mk, Zpz_sc04238.1.g00030.1.sm.mk, Zpz_sc00158.1.g00510.1.sm.mk, Zpz_sc00080.1.g00060.1.am.mk

Regulon: Zpz_sc01121.1.g00130.1.am.mk targets
